Thermogenesis - Oryx dammah (scimitar-horned oryx)
KEGG pathway oda04714
Organism: Oryx dammah (scimitar-horned oryx) (Eukaryotes > Animals > Mammals > Artiodactyla)
Derived from the reference map by orthology, which does not show that the pathway is active here.
Class: Organismal Systems > Environmental adaptation

[Interactions and regulation (reference wiring, genes placed by orthology)]
  Triiodothyronine indirectly inhibits PRKAA2 group (PRKAA2, PRKAA1, PRKAB2, PRKAB1, PRKAG3, PRKAG2, 120858195 [PRKAG], 120861280 [PRKAG]).
  PRKAA2 group indirectly inhibits L-Noradrenaline.
  L-Noradrenaline activates ADRB3.
  ADRB3 activates 120869377 [GNAS]/120869379 [GNAS].
  120869377 [GNAS]/120869379 [GNAS] activates ADCY1 group (ADCY1, ADCY2, ADCY3, ADCY4, ADCY5, ADCY7, ADCY8, ADCY9, ADCY10, 120858160 [ADCY6], 120861292 [ADCY6], 120870145 [ADCY10]).
  ADCY1 group activates 3',5'-Cyclic AMP.
  3',5'-Cyclic AMP activates PRKACB/PRKACA.
  PRKACB/PRKACA activates PLIN1, LIPE, CREB1 group (CREB1, CREB3L4, CREB3L3, CREB3L1, CREB3L2, CREB3, CREB5), KDM3A/KDM3B and MAP3K5 by phosphorylation.
  MAP3K5 activates MAP2K3 by phosphorylation.
  MAP2K3 activates MAPK12 group (MAPK12, MAPK11, MAPK13, MAPK14) by phosphorylation.
  MAPK12 group activates PPARGC1A and ATF2 by phosphorylation.
  PPARGC1A induces expression of UCP1.
  ATF2 induces expression of PPARGC1A, FGF21, ZNF516 and UCP1.
  ZNF516 binds KDM1A.
  KDM3A/KDM3B binds SMARCA4 group (SMARCA4, SMARCA2, SMARCB1, SMARCC2, SMARCC1, SMARCD1, SMARCD2, SMARCD3, SMARCE1, ACTB, ACTG1, ACTL6A, ACTL6B, ARID1A, ARID1B, DPF3, DPF1, 120873725 [ACTB_G1]) and PPARG.
  KDM3A/KDM3B induces expression of UCP1.
  SMARCA4 group binds PPARG.
  CREB1 group induces expression of ZNF516 and UCP1.
  PLIN1 acts indirectly on LIPE.
  Anandamide activates CNR1.
  CNR1 inhibits ADCY1 group.
  2-Arachidonoylglycerol activates CNR1.
  PRDM16 binds ZNF516 and KDM1A.
  Nicotine indirectly inhibits PRKAA2 group.
  Estradiol-17beta indirectly inhibits PRKAA2 group.
  GCG indirectly inhibits PRKAA2 group.
  120856368 [BMP8]/120861077 [BMP8] indirectly inhibits PRKAA2 group.
  Fatty acid activates UCP1.
  FGF21 activates FGFR1.
  FGFR1 activates FRS2.
  FRS2 activates GRB2.
  GRB2 activates SOS1/SOS2.
  SOS1/SOS2 activates HRAS/KRAS/NRAS.
  HRAS/KRAS/NRAS indirectly activates RPS6KA1 group (RPS6KA1, RPS6KA2, RPS6KA6, RPS6KA3).
  RPS6KA1 group inhibits TSC1/TSC2 by phosphorylation.
  TSC1/TSC2 inhibits RHEB.
  RHEB activates RPTOR, MTOR and MLST8.
  MTOR binds MLST8.
  MTOR activates RPS6KB1/RPS6KB2 by phosphorylation.
  RPS6KB1/RPS6KB2 activates RPS6 group (RPS6, 120853234 [RP-S6e], 120856694 [RP-S6e], 120860318 [RP-S6e], 120865339 [RP-S6e], 120878001 [RP-S6e]) by phosphorylation.
  RPS6 group induces expression of UCP1 and FGF21.
  RPTOR binds MTOR.
  KLB binds FGFR1.
  NPR1 activates 3',5'-Cyclic GMP.
  3',5'-Cyclic GMP activates PRKG1/PRKG2.
  PRKG1/PRKG2 activates PLIN1, LIPE and MAPK12 group by phosphorylation.
  AKT1S1 inhibits RPTOR and MTOR.

[Genes]
  SDHA (120879266): succinate dehydrogenase [ubiquinone] flavoprotein subunit, mitochondrial [K00234; EC 1.3.5.1]
  SDHB (120854960): succinate dehydrogenase [ubiquinone] iron-sulfur subunit, mitochondrial isoform X1 [K00235; EC 1.3.5.1]
  SDHC (120855538): succinate dehydrogenase cytochrome b560 subunit, mitochondrial [K00236]
  120854588: succinate dehydrogenase [ubiquinone] cytochrome b small subunit, mitochondrial-like [K00237]
  120870161: succinate dehydrogenase [ubiquinone] cytochrome b small subunit, mitochondrial [K00237]
  SDHD (120876244): succinate dehydrogenase [ubiquinone] cytochrome b small subunit, mitochondrial isoform X1 [K00237]
  120872874: cytochrome b-c1 complex subunit Rieske, mitochondrial [K00411; EC 7.1.1.8]
  CYTB (11452037): ubiquinol-cytochrome c reductase cytochrome b subunit [K00412]
  120878741: ubiquinol-cytochrome c reductase cytochrome c1 subunit [K00413]
  120868239: ubiquinol-cytochrome c reductase core subunit 1 [K00414]
  120869321: cytochrome b-c1 complex subunit 6, mitochondrial-like [K00416]
  120876728: cytochrome b-c1 complex subunit 7-like [K00417]
  120878420: cytochrome b-c1 complex subunit 7-like [K00417]
  120863672: ubiquinol-cytochrome c reductase subunit 8 [K00418]
  120871228: ubiquinol-cytochrome c reductase subunit 9 [K00419]
  MGLL (120868050): acylglycerol lipase [K01054; EC 3.1.1.23]
  ACSL3 (120854467): long-chain-fatty-acid--CoA ligase 3 [K01897; EC 6.2.1.3]
  ACSL6 (120864732): long-chain-fatty-acid--CoA ligase 6 isoform X1 [K01897; EC 6.2.1.3]
  ACSL1 (120865725): long-chain-fatty-acid--CoA ligase 1 isoform X1 [K01897; EC 6.2.1.3]
  ACSL5 (120873899): long-chain-fatty-acid--CoA ligase 5 isoform X1 [K01897; EC 6.2.1.3]
  ACSL4 (120881386): long-chain-fatty-acid--CoA ligase 4 isoform X1 [K01897; EC 6.2.1.3]
  ATP8 (11452042): F-type H+-transporting ATPase subunit 8 [K02125]
  ATP6 (11452043): F-type H+-transporting ATPase subunit a [K02126]
  ATP5PB (120856687): F-type H+-transporting ATPase subunit b [K02127]
  120880112: F-type H+-transporting ATPase subunit b [K02127]
  ATP5MC3 (120854294): F-type H+-transporting ATPase subunit c [K02128]
  ATP5MC2 (120858350): F-type H+-transporting ATPase subunit c [K02128]
  ATP5MC1 (120867296): F-type H+-transporting ATPase subunit c [K02128]
  ATP5ME (120861860): F-type H+-transporting ATPase subunit e [K02129]
  120875482: F-type H+-transporting ATPase subunit f [K02130]
  ATP5PF (120853628): F-type H+-transporting ATPase subunit 6 [K02131]
  ATP5F1A (120881023): F-type H+-transporting ATPase subunit alpha [K02132]
  ATP5F1B (120857457): F-type H+-transporting ATPase subunit beta [K02133; EC 7.1.2.2]
  ATP5F1D (120863708): F-type H+-transporting ATPase subunit delta [K02134]
  ATP5F1E (120869384): ATP synthase subunit epsilon, mitochondrial [K02135]
  ATP5F1C (120869133): F-type H+-transporting ATPase subunit gamma [K02136]
  ATP5PO (120854539): F-type H+-transporting ATPase subunit O [K02137]
  COX1 (11452040): cytochrome c oxidase subunit 1 [K02256; EC 7.1.1.9]
  120867441: heme o synthase [K02257; EC 2.5.1.141]
  120866514: cytochrome c oxidase assembly protein subunit 11 [K02258]
  COX15 (120873519): heme a synthase [K02259; EC 1.17.99.9]
  120871301: cytochrome c oxidase assembly protein subunit 17 [K02260]
  COX2 (11452041): cytochrome c oxidase subunit 2 [K02261]
  COX3 (11452044): cytochrome c oxidase subunit 3 [K02262]
  120873178: cytochrome c oxidase subunit 4 isoform 1, mitochondrial [K02263]
  120875477: cytochrome c oxidase subunit 5a [K02264]
  120883559: cytochrome c oxidase subunit 5B, mitochondrial [K02265]
  120872601: cytochrome c oxidase subunit 6B1 [K02267]
  120864707: cytochrome c oxidase subunit 6C-like [K02268]
  120860416: cytochrome c oxidase subunit 7A2, mitochondrial [K02270]
  120865713: cytochrome c oxidase subunit 7C, mitochondrial-like [K02272]
  120866101: cytochrome c oxidase subunit 7C, mitochondrial-like [K02272]
  120866505: cytochrome c oxidase subunit 7C, mitochondrial-like [K02272]
  120871613: cytochrome c oxidase subunit 7C, mitochondrial-like [K02272]
  HRAS (120874214): GTPase HRas isoform X1 [K02833]
  120853234: 40S ribosomal protein S6-like [K02991]
  120856694: 40S ribosomal protein S6-like [K02991]
  120860318: 40S ribosomal protein S6-like [K02991]
  RPS6 (120862427): 40S ribosomal protein S6 [K02991]
  120865339: 40S ribosomal protein S6-like [K02991]
  120878001: 40S ribosomal protein S6-like [K02991]
  SOS1 (120851694): son of sevenless homolog 1 isoform X1 [K03099]
  SOS2 (120853124): son of sevenless homolog 2 [K03099]
  ND1 (11452038): NADH-ubiquinone oxidoreductase chain 1 [K03878; EC 7.1.1.2]
  ND2 (11452039): NADH-ubiquinone oxidoreductase chain 2 [K03879; EC 7.1.1.2]
  ND3 (11452045): NADH-ubiquinone oxidoreductase chain 3 [K03880; EC 7.1.1.2]
  ND4 (11452047): NADH-ubiquinone oxidoreductase chain 4 [K03881; EC 7.1.1.2]
  ND4L (11452046): NADH-ubiquinone oxidoreductase chain 4L [K03882; EC 7.1.1.2]
  ND5 (11452048): NADH-ubiquinone oxidoreductase chain 5 [K03883; EC 7.1.1.2]
  ND6 (11452036): NADH-ubiquinone oxidoreductase chain 6 [K03884; EC 7.1.1.2]
  NDUFS1 (120854582): NADH dehydrogenase (ubiquinone) Fe-S protein 1 [K03934; EC 7.1.1.2]
  NDUFS2 (120855544): NADH dehydrogenase (ubiquinone) Fe-S protein 2 [K03935; EC 7.1.1.2]
  NDUFS3 (120876964): NADH dehydrogenase (ubiquinone) Fe-S protein 3 [K03936; EC 7.1.1.2]
  NDUFS4 (120879301): NADH dehydrogenase (ubiquinone) Fe-S protein 4 [K03937]
  NDUFS5 (120856417): NADH dehydrogenase (ubiquinone) Fe-S protein 5 [K03938]
  NDUFS7 (120863701): NADH dehydrogenase (ubiquinone) Fe-S protein 7 [K03940; EC 7.1.1.2]
  NDUFS8 (120874792): NADH dehydrogenase (ubiquinone) Fe-S protein 8 [K03941; EC 7.1.1.2]
  NDUFV1 (120874786): NADH dehydrogenase (ubiquinone) flavoprotein 1 [K03942; EC 7.1.1.2]
  NDUFV2 (120881071): NADH dehydrogenase (ubiquinone) flavoprotein 2 [K03943; EC 7.1.1.2]
  NDUFV3 (120883165): NADH dehydrogenase (ubiquinone) flavoprotein 3 [K03944]
  120869008: NADH dehydrogenase (ubiquinone) 1 alpha subcomplex subunit 1 [K03945]
  NDUFA1 (120881459): NADH dehydrogenase (ubiquinone) 1 alpha subcomplex subunit 1 [K03945]
  NDUFA2 (120863570): NADH dehydrogenase (ubiquinone) 1 alpha subcomplex subunit 2 [K03946]
  NDUFA5 (120877299): NADH dehydrogenase (ubiquinone) 1 alpha subcomplex subunit 5 [K03949]
  NDUFA6 (120857577): NADH dehydrogenase (ubiquinone) 1 alpha subcomplex subunit 6 [K03950]
  NDUFA7 (120863375): NADH dehydrogenase (ubiquinone) 1 alpha subcomplex subunit 7 [K03951]
  NDUFA8 (120851943): NADH dehydrogenase (ubiquinone) 1 alpha subcomplex subunit 8 [K03952]
  NDUFA9 (120857889): NADH dehydrogenase (ubiquinone) 1 alpha subcomplex subunit 9 [K03953]
  NDUFA10 (120856644): NADH dehydrogenase (ubiquinone) 1 alpha subcomplex subunit 10 [K03954]
  NDUFAB1 (120876132): NADH dehydrogenase (ubiquinone) 1 alpha/beta subcomplex 1, acyl-carrier protein [K03955]
  NDUFA11 (120864867): NADH dehydrogenase (ubiquinone) 1 alpha subcomplex subunit 11 [K03956]
  NDUFB1 (120874989): NADH dehydrogenase (ubiquinone) 1 beta subcomplex subunit 1 [K03957]
  120875577: NADH dehydrogenase (ubiquinone) 1 beta subcomplex subunit 1 [K03957]
  NDUFB2 (120877658): NADH dehydrogenase (ubiquinone) 1 beta subcomplex subunit 2 [K03958]
  NDUFB3 (120854631): NADH dehydrogenase (ubiquinone) 1 beta subcomplex subunit 3 [K03959]
  NDUFB4 (120871175): NADH dehydrogenase (ubiquinone) 1 beta subcomplex subunit 4 [K03960]
  NDUFB5 (120871494): NADH dehydrogenase (ubiquinone) 1 beta subcomplex subunit 5 [K03961]
  NDUFB6 (120861502): NADH dehydrogenase (ubiquinone) 1 beta subcomplex subunit 6 [K03962]
  NDUFB7 (120864108): NADH dehydrogenase (ubiquinone) 1 beta subcomplex subunit 7 [K03963]
  NDUFB8 (120873671): NADH dehydrogenase (ubiquinone) 1 beta subcomplex subunit 8 [K03964]
  NDUFB9 (120878926): NADH dehydrogenase (ubiquinone) 1 beta subcomplex subunit 9 [K03965]
  NDUFB10 (120873174): NADH dehydrogenase (ubiquinone) 1 beta subcomplex subunit 10 [K03966]
  NDUFC1 (120870928): NADH dehydrogenase (ubiquinone) 1 subunit C1 [K03967]
  NDUFC2 (120874275): NADH dehydrogenase (ubiquinone) 1 subunit C2 [K03968]
  ADRB3 (120865655): beta-3 adrenergic receptor [K04143]
  CNR1 (120862738): cannabinoid receptor 1 [K04277]
  PRKACB (120856949): cAMP-dependent protein kinase catalytic subunit beta isoform X1 [K04345; EC 2.7.11.11]
  PRKACA (120864090): cAMP-dependent protein kinase catalytic subunit alpha [K04345; EC 2.7.11.11]
  FGFR1 (120865665): fibroblast growth factor receptor 1 isoform X1 [K04362; EC 2.7.10.1]
  GRB2 (120866765): growth factor receptor-bound protein 2 [K04364]
  RPS6KA1 (120855035): ribosomal protein S6 kinase alpha-1 isoform X1 [K04373; EC 2.7.11.1]
  RPS6KA2 (120862994): ribosomal protein S6 kinase alpha-2 isoform X1 [K04373; EC 2.7.11.1]
  RPS6KA6 (120881901): ribosomal protein S6 kinase alpha-6 isoform X1 [K04373; EC 2.7.11.1]
  RPS6KA3 (120882301): ribosomal protein S6 kinase alpha-3 isoform X1 [K04373; EC 2.7.11.1]
  MAP3K5 (120863070): mitogen-activated protein kinase kinase kinase 5 [K04426; EC 2.7.11.25]
  MAP2K3 (120867361): dual specificity mitogen-activated protein kinase kinase 3 [K04432; EC 2.7.12.2]
  MAPK12 (120857807): mitogen-activated protein kinase 12 [K04441; EC 2.7.11.24]
  MAPK11 (120857808): mitogen-activated protein kinase 11 isoform X1 [K04441; EC 2.7.11.24]
  MAPK13 (120870210): mitogen-activated protein kinase 13 isoform X1 [K04441; EC 2.7.11.24]
  MAPK14 (120870211): mitogen-activated protein kinase 14 isoform X1 [K04441; EC 2.7.11.24]
  ATF2 (120854293): cyclic AMP-dependent transcription factor ATF-2 isoform X1 [K04450]
  120869377: guanine nucleotide-binding protein G(s) subunit alpha isoforms XLas isoform X1 [K04632]
  120869379: neuroendocrine secretory protein 55 [K04632]
  RPS6KB1 (120866437): ribosomal protein S6 kinase beta-1 isoform X1 [K04688; EC 2.7.11.1]
  RPS6KB2 (120874776): ribosomal protein S6 kinase beta-2 isoform X1 [K04688; EC 2.7.11.1]
  GCG (120854854): pro-glucagon isoform X1 [K05259]
  ACTB (120856263): actin, cytoplasmic 1 [K05692]
  ACTG1 (120866873): actin, cytoplasmic 2 [K05692]
  120873725: actin, cytoplasmic 1-like [K05692]
  CREB1 (120854564): cyclic AMP-responsive element-binding protein 1 isoform X1 [K05870]
  LIPE (120872376): hormone-sensitive lipase isoform X1 [K07188; EC 3.1.1.79]
  PRKAA2 (120856086): 5'-AMP-activated protein kinase catalytic subunit alpha-2 isoform X1 [K07198; EC 2.7.11.31]
  PRKAA1 (120879416): 5'-AMP-activated protein kinase catalytic subunit alpha-1 isoform X1 [K07198; EC 2.7.11.31]
  PRKAB2 (120855986): 5'-AMP-activated protein kinase subunit beta-2 [K07199]
  PRKAB1 (120871110): 5'-AMP-activated protein kinase subunit beta-1 [K07199]
  PRKAG3 (120854364): 5'-AMP-activated protein kinase subunit gamma-3 isoform X1 [K07200]
  120858195: 5'-AMP-activated protein kinase subunit gamma-1 [K07200]
  120861280: 5'-AMP-activated protein kinase subunit gamma-1 [K07200]
  PRKAG2 (120877947): 5'-AMP-activated protein kinase subunit gamma-2 isoform X1 [K07200]
  PPARGC1A (120861984): peroxisome proliferator-activated receptor gamma coactivator 1-alpha isoform X1 [K07202]
  MTOR (120880214): serine/threonine-protein kinase mTOR [K07203; EC 2.7.11.1]
  RPTOR (120866846): regulatory-associated protein of mTOR isoform X1 [K07204]
  TSC1 (120852124): hamartin isoform X1 [K07206]
  TSC2 (120873306): tuberin isoform X1 [K07207]
  RHEB (120877946): GTP-binding protein Rheb [K07208]
  PRKG1 (120873771): cGMP-dependent protein kinase 1 isoform X1 [K07376; EC 2.7.11.12]
  KRAS (120858492): GTPase KRas isoform X1 [K07827]
  NRAS (120856043): GTPase NRas [K07828]
  ADCY1 (120877473): adenylate cyclase type 1 [K08041; EC 4.6.1.1]
  ADCY2 (120879368): adenylate cyclase type 2 [K08042; EC 4.6.1.1]
  ADCY3 (120851596): adenylate cyclase type 3 isoform X1 [K08043; EC 4.6.1.1]
  ADCY4 (120853482): adenylate cyclase type 4 [K08044; EC 4.6.1.1]
  ADCY5 (120870754): adenylate cyclase type 5 [K08045; EC 4.6.1.1]
  120858160: adenylate cyclase 6 [K08046; EC 4.6.1.1]
  120861292: adenylate cyclase 6 [K08046; EC 4.6.1.1]
  ADCY7 (120872811): adenylate cyclase type 7 isoform X1 [K08047; EC 4.6.1.1]
  ADCY8 (120878868): adenylate cyclase type 8 isoform X1 [K08048; EC 4.6.1.1]
  ADCY9 (120874335): adenylate cyclase type 9 [K08049; EC 4.6.1.1]
  MLST8 (120873558): target of rapamycin complex subunit LST8 [K08266]
  PPARG (120868104): peroxisome proliferator-activated receptor gamma isoform X1 [K08530]
  CPT1A (120874135): carnitine O-palmitoyltransferase 1, liver isoform [K08765; EC 2.3.1.21]
  CPT2 (120856131): carnitine O-palmitoyltransferase 2 [K08766; EC 2.3.1.21]
  PLIN1 (120875633): perilipin-1 [K08768]
  UCP1 (120870909): mitochondrial brown fat uncoupling protein 1 [K08769]
  NDUFAF3 (120868268): NADH dehydrogenase [ubiquinone] 1 alpha subcomplex assembly factor 3 [K09008]
  CREB5 (120877414): cyclic AMP-responsive element-binding protein 5 isoform X1 [K09047]
  CREB3L4 (120855782): cyclic AMP-responsive element-binding protein 3-like protein 4 isoform X1 [K09048]
  CREB3L3 (120864822): cyclic AMP-responsive element-binding protein 3-like protein 3 isoform X1 [K09048]
  CREB3L1 (120876928): cyclic AMP-responsive element-binding protein 3-like protein 1 isoform X1 [K09048]
  CREB3L2 (120877626): cyclic AMP-responsive element-binding protein 3-like protein 2 [K09048]
  CREB3 (120880365): cyclic AMP-responsive element-binding protein 3 isoform X1 [K09048]
  ADCY10 (120855478): adenylate cyclase type 10 [K11265; EC 4.6.1.1]
  120870145: adenylate cyclase type 10-like isoform X1 [K11265; EC 4.6.1.1]
  ACTL6A (120871470): actin-like protein 6A isoform X1 [K11340]
  120876044: NADH dehydrogenase (ubiquinone) 1 beta subcomplex subunit 11 [K11351]
  NDUFB11 (120882068): NADH dehydrogenase (ubiquinone) 1 beta subcomplex subunit 11 [K11351]
  NDUFA12 (120858346): NADH dehydrogenase (ubiquinone) 1 alpha subcomplex subunit 12 [K11352]
  NDUFA13 (120864305): NADH dehydrogenase (ubiquinone) 1 alpha subcomplex subunit 13 [K11353]
  SIRT6 (120864823): NAD-dependent protein deacetylase sirtuin 6 [K11416; EC 2.3.1.286]
  KDM1A (120855026): [histone H3]-N6,N6-dimethyl-L-lysine4 FAD-dependent demethylase [K11450; EC 1.14.99.66]
  SMARCA4 (120863951): SWI/SNF-related matrix-associated actin-dependent regulator of chromatin subfamily A member 2/4 [K11647; EC 5.6.2.-]
  SMARCA2 (120867570): SWI/SNF-related matrix-associated actin-dependent regulator of chromatin subfamily A member 2/4 [K11647; EC 5.6.2.-]
  SMARCB1 (120871288): SWI/SNF-related matrix-associated actin-dependent regulator of chromatin subfamily B member 1 [K11648]
  SMARCC2 (120857437): SWI/SNF-related matrix-associated actin-dependent regulator of chromatin subfamily C [K11649]
  SMARCC1 (120868199): SWI/SNF-related matrix-associated actin-dependent regulator of chromatin subfamily C [K11649]
  SMARCD1 (120858180): SWI/SNF-related matrix-associated actin-dependent regulator of chromatin subfamily D [K11650]
  SMARCD2 (120866942): SWI/SNF-related matrix-associated actin-dependent regulator of chromatin subfamily D [K11650]
  SMARCD3 (120877898): SWI/SNF-related matrix-associated actin-dependent regulator of chromatin subfamily D [K11650]
  SMARCE1 (120867188): SWI/SNF-related matrix-associated actin-dependent regulator of chromatin subfamily E member 1 [K11651]
  ACTL6B (120879315): actin-like protein 6B [K11652]
  ARID1A (120855028): AT-rich interactive domain-containing protein 1 [K11653]
  ARID1B (120862781): AT-rich interactive domain-containing protein 1 [K11653]
  NPR1 (120855776): atrial natriuretic peptide receptor 1 [K12323; EC 4.6.1.2]
  NPPA (120880230): natriuretic peptides A [K12334]
  NPPB (120879842): natriuretic peptide B [K12335]
  FRS2 (120857719): fibroblast growth factor receptor substrate 2 [K12461]
  SLC25A20 (120868260): mitochondrial carnitine/acylcarnitine carrier protein [K15109]
  SLC25A29 (120875197): mitochondrial basic amino acids transporter isoform X1 [K15109]
  KDM3A (120851486): [histone H3]-dimethyl-L-lysine9 demethylase [K15601; EC 1.14.11.65]
  KDM3B (120863609): [histone H3]-dimethyl-L-lysine9 demethylase [K15601; EC 1.14.11.65]
  AKT1S1 (120872112): proline-rich AKT1 substrate 1 isoform X1 [K16184]
  120856368: bone morphogenetic protein 8B [K16622]
  120861077: bone morphogenetic protein 8A-like [K16622]
  PNPLA2 (120874195): patatin-like phospholipase domain-containing protein 2 [K16816; EC 3.1.1.3]
  120861421: cytochrome c oxidase assembly protein COX18, mitochondrial isoform X1 [K17797]
  NDUFAF1 (120853180): NADH dehydrogenase [ubiquinone] 1 alpha subcomplex assembly factor 1 [K18159]
  NDUFAF2 (120879552): NADH dehydrogenase [ubiquinone] 1 alpha subcomplex assembly factor 2 [K18160]
  NDUFAF4 (120862969): NADH dehydrogenase [ubiquinone] 1 alpha subcomplex assembly factor 4 [K18161]
  NDUFAF5 (120869165): NADH dehydrogenase [ubiquinone] 1 alpha subcomplex assembly factor 5 [K18162; EC 2.1.1.-]
  NDUFAF6 (120878477): NADH dehydrogenase [ubiquinone] 1 alpha subcomplex assembly factor 6 [K18163]
  NDUFAF7 (120851675): NADH dehydrogenase [ubiquinone] 1 alpha subcomplex assembly factor 7 [K18164]
  120867139: cytochrome c oxidase assembly factor 3, animal type [K18175]
  120876795: cytochrome c oxidase assembly factor 4 [K18177]
  120883574: cytochrome c oxidase assembly factor 5 [K18178]
  120856138: cytochrome c oxidase assembly factor 7 [K18180]
  120852761: cytochrome c oxidase assembly protein COX16 homolog, mitochondrial isoform X1 [K18182]
  120855917: cytochrome c oxidase assembly protein subunit 19 [K18183]
  120880310: cytochrome c oxidase assembly protein subunit 20 [K18184]
  PRKG2 (120861498): cGMP-dependent protein kinase 2 isoform X1 [K19477; EC 2.7.11.12]
  CPT1B (120857792): carnitine O-palmitoyltransferase 1, muscle isoform isoform X1 [K19523; EC 2.3.1.21]
  CPT1C (120872120): carnitine O-palmitoyltransferase 1, brain isoform isoform X1 [K19524; EC 2.3.1.21]
  DPF3 (120852746): zinc finger protein neuro-d4/cer-d4 [K22198]
  DPF1 (120872495): zinc finger protein neuro-d4/cer-d4 [K22198]
  KLB (120862044): beta-klotho [K22404]
  PRDM16 (120880661): histone-lysine N-methyltransferase PRDM16 isoform X1 [K22410; EC 2.1.1.367]
  ZNF516 (120880945): zinc finger protein 516 [K22411]
  FGF21 (120872173): fibroblast growth factor 21 [K22429]
  NDUFAF8 (120866854): NADH dehydrogenase [ubiquinone] 1 alpha subcomplex assembly factor 8 [K24726]
